folate polyglutamylation II

Organism: Panicum virgatum
Source: SwitchgrassCyc enzyme list, placed on PMN pathways by enzyme name (computationally predicted pathway/genome database)

Reactions in order:
1. a tetrahydrofolate + n-1 H2O => 5,6,7,8-tetrahydrofolate + n-1 L-glutamate (EC 3.4.19.9; RXN-3741)
   enzyme: Folatepolyglutamate(n), encoded by Pavir.8KG139109, Pavir.3NG258185, Pavir.3KG349900, Pavir.3KG344600, Pavir.1KG141077, Pavir.5KG302014
   follows step 2
2. a folylpolyglutamate(n) + L-glutamate + ATP => a folylpolyglutamate(n) + phosphate + ADP (EC 6.3.2.17; RXN-3742)
   enzyme: Tetrahydrofolate synthase, encoded by Pavir.9KG132600, Pavir.9KG559800, Pavir.9NG789900, Pavir.9NG252000

Genes (10): Pavir.8KG139109, Pavir.3NG258185, Pavir.3KG349900, Pavir.3KG344600, Pavir.1KG141077, Pavir.5KG302014, Pavir.9KG132600, Pavir.9KG559800, Pavir.9NG789900, Pavir.9NG252000

Identifier: PWY-2161B-PMN
Pathway class: Folate Biosynthesis
Linked pathways: tetrahydrofolate biosynthesis II

Summary (from the reference record of this pathway):
General background: Folates represent key compounds involved in one-carbon metabolism including the biosynthesis of methionine, purines, thymidylate and panthotenate [PMID 11337394]. In general, tetrahydrofolates have a γ-linked polyglutamyl tail with up to seven residues linked to the first glutamate which are subject to ongoing synthesis and turnover [PMID 11960743]. The polyglutamyl tail has been discussed as critical pre-condition for enzyme activity; whereas in contrast to that most carriers prefer monoglutamates [PMID 11310973] About the pathway: There are two enzymes involved in this pathway, the folylpolyglutamate synthase that catalyzes the conversion of folates to polyglutamates and the γ-glutamyl hydrolase (also referred to as pteroyl-γ-glutamyl hydrolase that catalyzes the opposite reaction. Both folypolylglutamate synthase and γ-glutamyl hydrolase exist in Arabidopsis as small gene families. Three cDNA's encoded for folylpolyglutamate synthetase activity (FPGS) but did not exhibit any dihydrofolate synthetase activity (DHFS). The FPGS in generating the polyglutamylated isoforms prevent the transport of unconjugated tetrahydrofolates and process their cell-compartment-dependent biosynthesis [PMID 11752472]. The γ-glutamyl hydrolase has been shown to exist in Arabidopsis in a small family of genes that are tandemly arranged on chromosome 1. Two out of those three genes encoding for the hydrolase have been recombinant expressed and partially characterized in E. coli. They differ in terms of their cleavage pattern indicating that they may complement each other in hydrolyzing the polyglutamyl tail in vivo [PMID 15961386]. It is also interesting to notice the finding that folate deglutamylation may occur extracellularly in plants although the physiological meaning remains to be determined [PMID 8912628].
